(R)-pantothenate biosynthesis in Brucella cytisi

Class: Cofactor biosynthesis. Proteins placed by automatic annotation (unreviewed entries).

Sub-pathway: (R)-pantoate from 3-methyl-2-oxobutanoate
Step 1 of 2: 3-methyl-2-oxobutanoate hydroxymethyltransferase (EC 2.1.2.11). Genes: panB (BLA27_12215, A0A1J6HKC3)
  (6R)-5,10-methylene-5,6,7,8-tetrahydrofolate + 3-methyl-2-oxobutanoate + H2O = 2-dehydropantoate + (6S)-5,6,7,8-tetrahydrofolate [RHEA:11824]

Sub-pathway: (R)-pantothenate from (R)-pantoate and beta-alanine
Step 1 of 1: pantoate--beta-alanine ligase (AMP-forming) (EC 6.3.2.1). Genes: panC (BLA27_12210, A0A1J6HLV0)
  (R)-pantoate + beta-alanine + ATP = (R)-pantothenate + AMP + diphosphate + H(+) [RHEA:10912]
